Organism: Sus scrofa

Receptors in cell-cell communication lists:
1. CALCR (Calcitonin receptor): listed by ConnectomeDB2025; inferred from the human pair; PMID 10342886, 16531504, 25409149, 9487987
2. RAMP1 (Receptor activity-modifying protein 1): listed by ConnectomeDB2025; inferred from the human pair; PMID 10385705
3. RAMP3 (Receptor activity-modifying protein 3): listed by ConnectomeDB2025; inferred from the human pair; PMID 25409149

Ligand: IAPP
Protein name: Islet amyloid polypeptide (Fragment)